Organism: Phyllostachys heterocycla
Source: PlantRegMap
Method: promoter scan with the factor's binding motif, no further support

Genes with the motif in their promoter (167):
PH01000000G4920, PH01000001G2030, PH01000002G0720, PH01000002G1810, PH01000003G3800, PH01000004G4460, PH01000005G1170, PH01000005G3600, PH01000009G2920, PH01000014G1170, PH01000017G0910, PH01000018G1810, PH01000020G1830, PH01000022G2350, PH01000031G0260, PH01000031G0910, PH01000033G2310, PH01000044G0460, PH01000044G1470, PH01000067G0030, PH01000078G1380, PH01000104G0010, PH01000108G1240, PH01000111G0650, PH01000113G1090,
PH01000134G0230, PH01000143G0210, PH01000144G0280, PH01000146G1080, PH01000147G0080, PH01000161G0100, PH01000162G0860, PH01000172G0320, PH01000174G1150, PH01000194G0620, PH01000214G0640, PH01000233G1000, PH01000242G0340, PH01000246G0420, PH01000257G0090, PH01000260G0630, PH01000270G0270, PH01000289G0680, PH01000289G0950, PH01000300G0640, PH01000302G0080, PH01000305G0920, PH01000361G0260, PH01000370G1210, PH01000384G0380,
PH01000390G0530, PH01000441G0270, PH01000488G0670, PH01000505G0200, PH01000525G0030, PH01000528G0960, PH01000538G0850, PH01000545G0710, PH01000548G0720, PH01000552G0250, PH01000554G0460, PH01000566G0780, PH01000569G0180, PH01000569G0190, PH01000591G0880, PH01000611G0020, PH01000624G0480, PH01000648G0220, PH01000648G0600, PH01000656G0560, PH01000659G0070, PH01000666G0700, PH01000764G0290, PH01000773G0480, PH01000811G0390,
PH01000819G0640, PH01000839G0360, PH01000851G0310, PH01000871G0340, PH01000872G0140, PH01000881G0510, PH01000890G0530, PH01000891G0190, PH01000910G0290, PH01000913G0140, PH01000932G0150, PH01000935G0760, PH01000943G0560, PH01000946G0240, PH01000948G0300, PH01000949G0420, PH01000949G0430, PH01001005G0340, PH01001009G0130, PH01001046G0430, PH01001052G0650, PH01001071G0240, PH01001100G0250, PH01001141G0260, PH01001143G0430,
PH01001157G0390, PH01001171G0080, PH01001175G0390, PH01001191G0150, PH01001230G0170, PH01001231G0120, PH01001238G0230, PH01001261G0470, PH01001303G0370, PH01001312G0100, PH01001326G0430, PH01001355G0040, PH01001357G0030, PH01001369G0130, PH01001375G0160, PH01001379G0290, PH01001431G0220, PH01001464G0420, PH01001480G0360, PH01001524G0230, PH01001535G0430, PH01001544G0020, PH01001556G0500, PH01001577G0230, PH01001618G0240,
PH01001655G0050, PH01001679G0150, PH01001691G0130, PH01001730G0080, PH01001737G0510, PH01001780G0280, PH01001785G0270, PH01001808G0330, PH01001876G0110, PH01001883G0250, PH01001978G0220, PH01002002G0160, PH01002057G0120, PH01002192G0160, PH01002216G0160, PH01002222G0260, PH01002547G0030, PH01002647G0150, PH01002746G0250, PH01002765G0080, PH01002782G0030, PH01002841G0200, PH01002854G0250, PH01002888G0210, PH01002913G0200,
PH01002956G0040, PH01003096G0080, PH01003215G0050, PH01003334G0020, PH01003492G0210, PH01003620G0120, PH01003638G0120, PH01004022G0150, PH01004224G0030, PH01004295G0010, PH01004315G0080, PH01004532G0010, PH01005081G0020, PH01005225G0070, PH01005307G0050, PH01005628G0050, PH01005634G0100

Regulon: PH01000209G0490 targets
